Gut microbiome atlas model msp_0560: Nitrotoluene degradation
Organism: unclassified Christensenellaceae-Catabacteriaceae (metagenomic species pangenome msp_0560)
3 reactions.
The model file names no subsystems; reactions are grouped by the subsystem or pathway that their identifiers have in BiGG, VMH, KEGG or MetaCyc, so a group may be only a fragment of its pathway.

- 2 NADPH + 2 H+ + Trinitrotoluene → H2O + 2 NADP + 4-Hydroxylamino-2,6-dinitrotoluene in the cytosol. rxn07804 (EC 1.-.-.-), no gene assigned.
- 2 NADH + 2 H+ + Trinitrotoluene → H2O + 2 NAD + 4-Hydroxylamino-2,6-dinitrotoluene in the cytosol. rxn07807 (EC 1.-.-.-), no gene assigned.
- 2 NADH + 2 H+ + Trinitrotoluene ⇌ H2O + 2 NAD + 2-Hydroxylamino-4,6-dinitrotoluene in the cytosol. rxn07832 (EC 1.-.-.-), no gene assigned.